Riboflavin biosynthesis in Sulfuritortus calidifontis

Class: Cofactor biosynthesis. Proteins placed by automatic annotation (unreviewed entries).

Sub-pathway: 2-hydroxy-3-oxobutyl phosphate from D-ribulose 5-phosphate
Step 1 of 1: 3,4-dihydroxy-2-butanone-4-phosphate synthase (EC 4.1.99.12). Genes: ribB (EDC61_10511, A0A4R3JZ34)
  D-ribulose 5-phosphate = (2S)-2-hydroxy-3-oxobutyl phosphate + formate + H(+) [RHEA:18457]

Sub-pathway: 5-amino-6-(D-ribitylamino)uracil from GTP
Step 2 of 4: diaminohydroxyphosphoribosylaminopyrimidine deaminase (EC 3.5.4.26); 5-amino-6-(5-phosphoribosylamino)uracil reductase (EC 1.1.1.193). Genes: EDC61_10513 (A0A4R3JW46)
  2,5-diamino-6-hydroxy-4-(5-phosphoribosylamino)-pyrimidine + H2O + H(+) = 5-amino-6-(5-phospho-D-ribosylamino)uracil + NH4(+) [RHEA:21868]
  5-amino-6-(5-phospho-D-ribitylamino)uracil + NADP(+) = 5-amino-6-(5-phospho-D-ribosylamino)uracil + NADPH + H(+) [RHEA:17845]

Sub-pathway: riboflavin from 2-hydroxy-3-oxobutyl phosphate and 5-amino-6-(D-ribitylamino)uracil
Step 1 of 2: 6,7-dimethyl-8-ribityllumazine synthase (EC 2.5.1.78). Genes: ribH (EDC61_10510, A0A4R3JVY1)
  (2S)-2-hydroxy-3-oxobutyl phosphate + 5-amino-6-(D-ribitylamino)uracil = 6,7-dimethyl-8-(1-D-ribityl)lumazine + phosphate + 2 H2O + H(+) [RHEA:26152]
